L-leucine biosynthesis in Flavobacterium beibuense

Class: Amino-acid biosynthesis. Proteins placed by automatic annotation (unreviewed entries).

Sub-pathway: L-leucine from 3-methyl-2-oxobutanoate
Step 4 of 4: branched-chain-amino-acid transaminase (EC 2.6.1.42). Genes: ilvE (NU09_0462, A0A444WG49)
  L-leucine + 2-oxoglutarate = 4-methyl-2-oxopentanoate + L-glutamate [RHEA:18321]
  L-valine + 2-oxoglutarate = 3-methyl-2-oxobutanoate + L-glutamate [RHEA:24813]
  L-isoleucine + 2-oxoglutarate = (S)-3-methyl-2-oxopentanoate + L-glutamate [RHEA:24801]
Step 4 of 4: branched-chain-amino-acid transaminase (EC 2.6.1.42). Genes: NU09_1836 (A0A444WA18)
  L-valine + 2-oxoglutarate = 3-methyl-2-oxobutanoate + L-glutamate [RHEA:24813]
  L-leucine + 2-oxoglutarate = 4-methyl-2-oxopentanoate + L-glutamate [RHEA:18321]
  L-isoleucine + 2-oxoglutarate = (S)-3-methyl-2-oxopentanoate + L-glutamate [RHEA:24801]
